# Protein homeostasis > protein quality control > ER Quality Control (ERQC) machinery > BiP chaperone system > ERdj3B-BiP-SDF2 chaperone complex

Organism: Vaccinium macrocarpon
Source: MapMan bin assignment (PLAZA 5.0)

Protein homeostasis > protein quality control > ER Quality Control (ERQC) machinery > BiP chaperone system > ERdj3B-BiP-SDF2 chaperone complex > chaperone component BiP (3):
- vmacro18914
- vmacro16953
- vmacro03690

Protein homeostasis > protein quality control > ER Quality Control (ERQC) machinery > BiP chaperone system > ERdj3B-BiP-SDF2 chaperone complex > co-chaperone component ERdj3a (1):
- vmacro15121

Protein homeostasis > protein quality control > ER Quality Control (ERQC) machinery > BiP chaperone system > ERdj3B-BiP-SDF2 chaperone complex > component SDF2 (2):
vmacro16858 vmacro19047

Identifier: 19.1.1.2.1
Parent bin: Protein homeostasis > protein quality control > ER Quality Control (ERQC) machinery > BiP chaperone system
Child terms with annotated genes: Protein homeostasis > protein quality control > ER Quality Control (ERQC) machinery > BiP chaperone system > ERdj3B-BiP-SDF2 chaperone complex > chaperone component BiP (3); Protein homeostasis > protein quality control > ER Quality Control (ERQC) machinery > BiP chaperone system > ERdj3B-BiP-SDF2 chaperone complex > co-chaperone component ERdj3a (1); Protein homeostasis > protein quality control > ER Quality Control (ERQC) machinery > BiP chaperone system > ERdj3B-BiP-SDF2 chaperone complex > component SDF2 (2)
